# Fatty acid biosynthesis - Corynebacterium urealyticum DSM 7111
KEGG pathway cua00061
Organism: Corynebacterium urealyticum DSM 7111 (Prokaryotes > Bacteria > Actinomycetota > Corynebacterium)
Genes are placed on KEGG's reference pathway by orthology. The organism may not use every step.
Class: Metabolism > Lipid metabolism

## Reactions
Acetoacetyl-[acp] <=> (3R)-3-Hydroxybutanoyl-[acyl-carrier protein]. (3R)-3-Hydroxybutanoyl-[acyl-carrier protein] + NADP+ <=> Acetoacetyl-[acp] + NADPH + H+ (R04533, EC 1.1.1.100). Catalysed by 3-oxoacyl-[acyl-carrier protein] reductase: fabG2 (CU7111_1117).
3-Oxohexanoyl-[acp] <=> (3R)-3-Hydroxyhexanoyl-[acyl-carrier protein]. (3R)-3-Hydroxyhexanoyl-[acyl-carrier protein] + NADP+ <=> 3-Oxohexanoyl-[acp] + NADPH + H+ (R04953, EC 1.1.1.100). Catalysed by 3-oxoacyl-[acyl-carrier protein] reductase: fabG2.
3-Oxooctanoyl-[acp] <=> (3R)-3-Hydroxyoctanoyl-[acyl-carrier protein]. (3R)-3-Hydroxyoctanoyl-[acyl-carrier protein] + NADP+ <=> 3-Oxooctanoyl-[acp] + NADPH + H+ (R04536, EC 1.1.1.100). Catalysed by 3-oxoacyl-[acyl-carrier protein] reductase: fabG2.
3-Oxodecanoyl-[acp] <=> (3R)-3-Hydroxydecanoyl-[acyl-carrier protein]. (3R)-3-Hydroxydecanoyl-[acyl-carrier protein] + NADP+ <=> 3-Oxodecanoyl-[acp] + NADPH (R04534, EC 1.1.1.100). Catalysed by 3-oxoacyl-[acyl-carrier protein] reductase: fabG2.
3-Oxododecanoyl-[acp] <=> (3R)-3-Hydroxydodecanoyl-[acyl-carrier protein]. (3R)-3-Hydroxydodecanoyl-[acyl-carrier protein] + NADP+ <=> 3-Oxododecanoyl-[acp] + NADPH + H+ (R04964, EC 1.1.1.100). Catalysed by 3-oxoacyl-[acyl-carrier protein] reductase: fabG2.
3-Oxotetradecanoyl-[acp] <=> (3R)-3-Hydroxytetradecanoyl-[acyl-carrier protein]. (3R)-3-Hydroxytetradecanoyl-[acyl-carrier protein] + NADP+ <=> 3-Oxotetradecanoyl-[acp] + NADPH + H+ (R04566, EC 1.1.1.100). Catalysed by 3-oxoacyl-[acyl-carrier protein] reductase: fabG2.
3-Oxohexadecanoyl-[acp] <=> (3R)-3-Hydroxypalmitoyl-[acyl-carrier protein]. (3R)-3-Hydroxypalmitoyl-[acyl-carrier protein] + NADP+ <=> 3-Oxohexadecanoyl-[acp] + NADPH + H+ (R04543, EC 1.1.1.100). Catalysed by 3-oxoacyl-[acyl-carrier protein] reductase: fabG2.
Acetyl-CoA <=> Malonyl-CoA. ATP + Acetyl-CoA + HCO3- <=> ADP + Orthophosphate + Malonyl-CoA (R00742, EC 6.4.1.2). Catalysed by acetyl-CoA/propionyl-CoA/long-chain acyl-CoA carboxylase, biotin carboxylase, biotin carboxyl carrier protein: accBC2 (CU7111_1522), accBC1 (CU7111_0439).
Hexadecanoic acid => Palmitoyl-CoA. ATP + Hexadecanoic acid + CoA <=> AMP + Palmitoyl-CoA + Diphosphate (R01280, EC 6.2.1.3). Catalysed by long-chain-fatty-acid---CoA ligase: fadD11 (CU7111_1823), fadD6 (CU7111_1320), fadD3 (CU7111_0217).
3-Oxoacyl-[acyl-carrier protein] <=> (3R)-3-Hydroxyacyl-[acyl-carrier protein]. (3R)-3-Hydroxyacyl-[acyl-carrier protein] + NADP+ <=> 3-Oxoacyl-[acyl-carrier protein] + NADPH + H+ (R02767, EC 1.1.1.100). Catalysed by 3-oxoacyl-[acyl-carrier protein] reductase: fabG2.
3-Oxostearoyl-[acp] <=> (3R)-3-Hydroxyoctadecanoyl-[acyl-carrier protein]. 3-Oxostearoyl-[acp] + NADPH + H+ <=> (3R)-3-Hydroxyoctadecanoyl-[acyl-carrier protein] + NADP+ (R07763, EC 1.1.1.100). Catalysed by 3-oxoacyl-[acyl-carrier protein] reductase: fabG2.
Long-chain fatty acid => Long-chain acyl-CoA. ATP + Long-chain fatty acid + CoA <=> AMP + Diphosphate + Long-chain acyl-CoA (R00390, EC 6.2.1.3). Catalysed by long-chain-fatty-acid---CoA ligase: fadD11, fadD6, fadD3.

## Other genes on the map
CU7111_1286: hypothetical protein [K02078]

## Modules complete in this genome
beta-Oxidation, acyl-CoA synthesis (M00086)
